Glycogen biosynthesis in Nitrospirillum viridazoti CBAmc

Class: Glycan biosynthesis. Proteins placed by automatic annotation (unreviewed entries).

Member: glucose-1-phosphate adenylyltransferase (EC 2.7.7.27). Genes: glgC (Y958_18615, A0A248JWK7)
  alpha-D-glucose 1-phosphate + ATP + H(+) = ADP-alpha-D-glucose + diphosphate [RHEA:12120]
Member: starch synthase (EC 2.4.1.21). Genes: glgA (Y958_18620, A0A248JW14)
  [(1->4)-alpha-D-glucosyl](n) + ADP-alpha-D-glucose = [(1->4)-alpha-D-glucosyl](n+1) + ADP + H(+) [RHEA:18189]
Other members. Genes: glgB (Y958_18610, A0A248JW25)
